Organism: Aliidiomarina iranensis. Proteins placed by automatic annotation (unreviewed entries).

Sub-pathway: GDP-alpha-D-mannose from alpha-D-mannose 1-phosphate (GTP route)
Step 1 of 1: mannose-1-phosphate guanylyltransferase (EC 2.7.7.13). Genes: CWE08_09275 (A0A432VTJ9)
  alpha-D-mannose 1-phosphate + GTP + H(+) = GDP-alpha-D-mannose + diphosphate [RHEA:15229]

Pathway: GDP-alpha-D-mannose biosynthesis (nucleotide-sugar biosynthesis) in Aliidiomarina iranensis.
